# Mycolic acid biosynthesis - Rickettsia japonica
KEGG pathway rja00074
Organism: Rickettsia japonica (Prokaryotes > Bacteria > Alphaproteobacteria > Rickettsia)
Genes are placed on KEGG's reference pathway by orthology. The organism may not use every step.
Class: Metabolism > Lipid metabolism

## Reactions
- Malonyl-CoA + Acyl-carrier protein => Malonyl-[acyl-carrier protein]. Malonyl-CoA + Acyl-carrier protein <=> CoA + Malonyl-[acyl-carrier protein] (R01626, EC 2.3.1.39). Catalysed by [acyl-carrier-protein] S-malonyltransferase: fabD (RJP_0834).
- Apo-[acyl-carrier protein] => Acyl-carrier protein. CoA + Apo-[acyl-carrier protein] <=> Adenosine 3',5'-bisphosphate + Acyl-carrier protein (R01625, EC 2.7.8.7). Catalysed by holo-[acyl-carrier protein] synthase: acpS (RJP_0656).

## Other genes on the map
- acpP (RJP_0873): acyl carrier protein [K02078]
